Coenzyme metabolism > iron-sulfur cluster assembly machinery > plastidial SUF system > transfer phase > redox-dependent regulator (BolA2)
Oryza sativa Kitaake, MapMan bin assignment (PLAZA 5.0)

Identifier: 7.11.1.2.6
Parent bin: Coenzyme metabolism > iron-sulfur cluster assembly machinery > plastidial SUF system > transfer phase

Genes assigned to this bin (1):
- OsKitaake01g411800
